FAD biosynthesis in Aquitalea palustris

Class: Cofactor biosynthesis. Proteins placed by automatic annotation (unreviewed entries).

Sub-pathway: FAD from FMN
Step 1 of 1: FAD synthase (EC 2.7.7.2); riboflavin kinase (EC 2.7.1.26). Genes: EAY64_03385 (A0A454JMF9)
  FMN + ATP + H(+) = FAD + diphosphate [RHEA:17237]
  riboflavin + ATP = FMN + ADP + H(+) [RHEA:14357]
